One subsystem of 712710.42 (emmamglass/ProbioticsAndWomensHealth), a genome-scale metabolic model of Tannerella serpentiformis: 3 reactions and 5 genes.
The model file names no subsystems; reactions are grouped by the subsystem or pathway that their identifiers have in BiGG, VMH, KEGG or MetaCyc, so a group may be only a fragment of its pathway.
Gene identifiers with a prefix, such as toh:BCB71_07830, appear to be sequence matches in KEGG and can belong to other species.

reaction | equation | compartment | EC | gene rule | PMID
Cytosol Aminopeptidase | R-S-Cysteinylglycine + H2O ⇌ Glycine + R-S-Alanine | cytosol | 3.4.11.1, 3.4.11.2, 3.4.11.23 | toh:BCB71_07830 or toh:BCB71_10495 or dys:G7050_13215 or toh:BCB71_02345 | -
L-cysteinylglycine dipeptidase | Cys-Gly + H2O ⇌ L-Cysteine + Glycine | cytosol | 3.4.11.1, 3.4.11.2, 3.4.11.23 | toh:BCB71_07830 or toh:BCB71_10495 or dys:G7050_13215 or toh:BCB71_02345 | -
5-OXOPROLINASE-(ATP-HYDROLYSING)-RXN | 5-Oxoproline + 2 H2O + ATP ⇌ ADP + Phosphate + L-Glutamate + H+ | cytosol | 3.5.2.9 | pls:VT03_29825 | -

Subsystem: Glutathione metabolism